Glycogen biosynthesis in Eutypa lata UCREL1

Class: Glycan biosynthesis. Proteins placed by automatic annotation (unreviewed entries).

Member: glycogen(starch) synthase (EC 2.4.1.11). Genes: UCREL1_3245 (M7SYV5)
  [(1->4)-alpha-D-glucosyl](n) + UDP-alpha-D-glucose = [(1->4)-alpha-D-glucosyl](n+1) + UDP + H(+) [RHEA:18549]
Other members. Genes: UCREL1_5745 (M7SRY8)
